Proline biosynthesis in Endomicrobium proavitum Rsa215

Genome GCF_001027545.1 (Other_Bacteria); 3 of 4 orthologous groups present.

- ProB, Glutamate 5-kinase (COG0263; EC 2.7.2.11): Epro_RS04225 (WP_052570736.1, 362 aa)
  L-glutamate + ATP = L-glutamyl 5-phosphate + ADP
- ProA, Gamma-glutamyl phosphate reductase (COG0014; EC 1.2.1.41): Epro_RS05175 (WP_052570932.1, 421 aa)
  L-glutamate 5-semialdehyde + phosphate + NADP(+) = L-glutamyl 5-phosphate + NADPH + H(+)
- ProC, Pyrroline-5-carboxylate reductase (COG0345; EC 1.5.1.2): Epro_RS00835 (WP_052569705.1, 270 aa)
  (1) L-proline + NAD(+) = (S)-1-pyrroline-5-carboxylate + NADH + 2 H(+). (2) L-proline + NADP(+) = (S)-1-pyrroline-5-carboxylate + NADPH + 2 H(+)
Not found in this genome: OCDMu (COG2423)
